Phosphatidylinositol phosphate biosynthesis in Knoellia koreensis

Class: Phospholipid metabolism. Proteins placed by automatic annotation (unreviewed entries).

Member. Genes: HJG52_03435 (A0A849HCC1)
  a CDP-1,2-diacyl-sn-glycerol + 1D-myo-inositol 3-phosphate = a 1,2-diacyl-sn-glycero-3-phospho-(1D-myo-inositol-3-phosphate) + CMP + H(+) [RHEA:60504]
  1,2-di-(9Z-octadecenoyl)-sn-glycero-3-cytidine-5'-diphosphate + 1D-myo-inositol 3-phosphate = 1,2-di-(9Z-octadecenoyl)-sn-glycero-3-phospho-(1D-myo-inositol-3-phosphate) + CMP + H(+) [RHEA:61216]
